Riboflavin biosynthesis in Salicibibacter cibarius

Class: Cofactor biosynthesis. Proteins placed by automatic annotation (unreviewed entries).

Sub-pathway: 2-hydroxy-3-oxobutyl phosphate from D-ribulose 5-phosphate
Step 1 of 1: 3,4-dihydroxy-2-butanone-4-phosphate synthase (EC 4.1.99.12); GTP cyclohydrolase II (EC 3.5.4.25). Genes: ribBA (HUG15_21635, A0A7T6Z6I9)
  D-ribulose 5-phosphate = (2S)-2-hydroxy-3-oxobutyl phosphate + formate + H(+) [RHEA:18457]
  GTP + 4 H2O = 2,5-diamino-6-hydroxy-4-(5-phosphoribosylamino)-pyrimidine + formate + 2 phosphate + 3 H(+) [RHEA:23704]

Sub-pathway: 5-amino-6-(D-ribitylamino)uracil from GTP
Step 2 of 4: diaminohydroxyphosphoribosylaminopyrimidine deaminase (EC 3.5.4.26); 5-amino-6-(5-phosphoribosylamino)uracil reductase (EC 1.1.1.193). Genes: ribD (HUG15_21645, A0A7T6Z6J7)
  2,5-diamino-6-hydroxy-4-(5-phosphoribosylamino)-pyrimidine + H2O + H(+) = 5-amino-6-(5-phospho-D-ribosylamino)uracil + NH4(+) [RHEA:21868]
  5-amino-6-(5-phospho-D-ribitylamino)uracil + NADP(+) = 5-amino-6-(5-phospho-D-ribosylamino)uracil + NADPH + H(+) [RHEA:17845]

Sub-pathway: riboflavin from 2-hydroxy-3-oxobutyl phosphate and 5-amino-6-(D-ribitylamino)uracil
Step 1 of 2: 6,7-dimethyl-8-ribityllumazine synthase (EC 2.5.1.78). Genes: ribH (HUG15_21630, A0A7T6Z755)
  (2S)-2-hydroxy-3-oxobutyl phosphate + 5-amino-6-(D-ribitylamino)uracil = 6,7-dimethyl-8-(1-D-ribityl)lumazine + phosphate + 2 H2O + H(+) [RHEA:26152]
